Pyruvate fermentation in Dielma fastidiosa

Class: Fermentation. Proteins placed by automatic annotation (unreviewed entries).

Sub-pathway: formate from pyruvate
Step 1 of 1: formate C-acetyltransferase (EC 2.3.1.54). Genes: DES51_108206 (A0A318KNF2)
  formate + acetyl-CoA = pyruvate + CoA [RHEA:11844]
